Organism: Cenchrus purpureus
Source: MapMan bin assignment (PLAZA 5.0)

Ubiquitin-fold (9):
GWHGAORA006961, GWHGAORA012818, GWHGAORA017126, GWHGAORA021327, GWHGAORA021364, GWHGAORA036058, GWHGAORA049012, GWHGAORA053370, GWHGAORA063160

Peptidase (1):
GWHGAORA063680

E2 (2):
GWHGAORA028306, GWHGAORA052814

MapMan bin: Protein homeostasis > autophagy > phagophore expansion > ATG8-phosphatidylethanolamine conjugation system
Identifier: 19.3.3.4
Parent bin: Protein homeostasis > autophagy > phagophore expansion
Child terms with annotated genes: Protein homeostasis > autophagy > phagophore expansion > ATG8-phosphatidylethanolamine conjugation system > ubiquitin-fold protein (ATG8) (9); Protein homeostasis > autophagy > phagophore expansion > ATG8-phosphatidylethanolamine conjugation system > ATG8-maturation peptidase (ATG4) (1); Protein homeostasis > autophagy > phagophore expansion > ATG8-phosphatidylethanolamine conjugation system > ATG8-conjugation E2 protein (ATG3) (2)
